Gut microbiome atlas model msp_0406: Ubiquinone and other terpenoid-quinone biosynthesis
Organism: unclassified Veillonellaceae (metagenomic species pangenome msp_0406)
12 reactions.
The model file names no subsystems; reactions are grouped by the subsystem or pathway that their identifiers have in BiGG, VMH, KEGG or MetaCyc, so a group may be only a fragment of its pathway.

1. L-Tyrosine:2-oxoglutarate aminotransferase (rxn00527), EC 2.6.1.1, 2.6.1.1, 2.6.1.9, 2.6.1.5, 2.6.1.57, 2.6.1.9
   2-Oxoglutarate + L-Tyrosine <=> L-Glutamate + p-hydroxyphenylpyruvate  (cytosol)

2. Octaprenyl-hydroxybenzoate decarboxylase (rxn03393), EC 4.1.1.-
   H+ + 3-Octaprenyl-4-hydroxybenzoate => CO2 + 2-Octaprenylphenol  (cytosol)

3. 2-octaprenyl-6-hydroxyphenol methylase (rxn03395), EC 2.1.1.64
   S-Adenosyl-L-methionine + 2-Octaprenyl-6-hydroxyphenol => S-Adenosyl-homocysteine + H+ + 2-Octaprenyl-6-methoxyphenol  (cytosol)

4. 3-demethylubiquinone-9 3-o-methyltransferase (rxn11946), EC 2.1.1.64
   S-Adenosyl-L-methionine + 2-Octaprenyl-3-methyl-5-hydroxy-6-methoxy-1,4-benzoquinone <=> S-Adenosyl-homocysteine + Ubiquinone-8  (cytosol)

5. S-adenosyl-L-methionine:3-polyprenylcatechol 1-O-methyltransferase (rxn14029), EC 2.1.1.-
   S-Adenosyl-L-methionine + 3-Polyprenylcatechol <=> S-Adenosyl-homocysteine + 2-Polyprenyl-6-methoxyphenol  (cytosol)

6. rxn03397, EC 2.1.1.-
   S-Adenosyl-L-methionine + 2-Octaprenyl-6-methoxy-1,4-benzoquinone => S-Adenosyl-homocysteine + H+ + 2-Octaprenyl-3-methyl-6-methoxy-1,4-benzoquinone  (cytosol)

7. rxn04674, EC 2.1.1.-
   S-Adenosyl-L-methionine + Demethylphylloquinone => S-Adenosyl-homocysteine + H+ + Vitamin K1  (cytosol)

8. S-adenosyl-L-methionine:gamma-tocopherol 5-O-methyltransferase (rxn05004), EC 2.1.1.95
   S-Adenosyl-L-methionine + gamma-Tocopherol => S-Adenosyl-homocysteine + H+ + Vitamin E  (cytosol)

9. s-adenosylmethione:2-demethylmenaquinol methyltransferase (rxn06831), EC 2.1.1.-
   S-Adenosyl-L-methionine + H+ + 2dmmq7 => S-Adenosyl-homocysteine + mql7  (cytosol)

10. rxn07335, EC 2.1.1.95
   S-Adenosyl-L-methionine + delta-Tocopherol => S-Adenosyl-homocysteine + H+ + beta-Tocopherol  (cytosol)

11. rxn11642, EC 4.1.1.-
   CO2 + 2-Polyprenylphenol <=> H+ + 4-Hydroxy-3-polyprenylbenzoate  (cytosol)

12. 2-succinyl-5-enolpyruvyl-6-hydroxy-3-cyclohexene-1-carboxylate (rxn11702), EC 2.2.1.9
   2-Oxoglutarate + H+ + Isochorismate => CO2 + 2-Succinyl-5-enolpyruvyl-6-hydroxy-3-cyclohexene-1-carboxylate  (cytosol)